Protoporphyrin-IX biosynthesis in Paludifilum halophilum

Class: Porphyrin-containing compound metabolism. Proteins placed by automatic annotation (unreviewed entries).

Sub-pathway: 5-aminolevulinate from L-glutamyl-tRNA(Glu)
Step 1 of 2: glutamyl-tRNA reductase (EC 1.2.1.70). Genes: hemA (CHM34_05360, A0A235B7Q9)
  (S)-4-amino-5-oxopentanoate + tRNA(Glu) + NADP(+) = L-glutamyl-tRNA(Glu) + NADPH + H(+) [RHEA:12344]
Step 2 of 2: glutamate-1-semialdehyde 2,1-aminomutase (EC 5.4.3.8). Genes: hemL (CHM34_13930, A0A235B406), hemL (CHM34_05330, A0A235B9K7)
  (S)-4-amino-5-oxopentanoate = 5-aminolevulinate [RHEA:14265]

Sub-pathway: coproporphyrinogen-III from 5-aminolevulinate
Step 1 of 4: porphobilinogen synthase (EC 4.2.1.24). Genes: CHM34_05340 (A0A235B8T0)
  2 5-aminolevulinate = porphobilinogen + 2 H2O + H(+) [RHEA:24064]
Step 3 of 4: uroporphyrinogen-III synthase (EC 4.2.1.75). Genes: CHM34_05345 (A0A235B7I9)
  hydroxymethylbilane = uroporphyrinogen III + H2O [RHEA:18965]
Step 4 of 4: uroporphyrinogen decarboxylase (EC 4.1.1.37). Genes: hemE (CHM34_01195, A0A235BBI4)
  uroporphyrinogen III + 4 H(+) = coproporphyrinogen III + 4 CO2 [RHEA:19865]
